# Amino acid metabolism > biosynthesis > glutamate family > glutamate-derived amino acids > ornithine > N-acetylglutamate-5-phosphate reductase

Organism: Erigeron canadensis
Source: MapMan bin assignment (PLAZA 5.0)

Genes assigned to this bin (1):
- ECA240G1421

Identifier: 4.1.1.1.1.3
Parent bin: Amino acid metabolism > biosynthesis > glutamate family > glutamate-derived amino acids > ornithine
